N(7)-methylguanine-tRNA biosynthesis in Lysinibacillus sphaericus

Class: tRNA modification. Proteins placed by automatic annotation (unreviewed entries).

Member: tRNA (guanine(46)-N(7))-methyltransferase (EC 2.1.1.33). Genes: trmB (FC756_02800, A0A4U2ZD09)
  guanosine(46) in tRNA + S-adenosyl-L-methionine = N(7)-methylguanosine(46) in tRNA + S-adenosyl-L-homocysteine [RHEA:42708]
